Glutamine biosynthesis in Phycisphaera mikurensis NBRC 102666

Genome GCF_000284115.1 (Planctomycetota); 6 of 6 orthologous groups present.

- GdhA, Glutamate dehydrogenase (COG0334; EC 1.4.1.2;EC 1.4.1.4): PSMK_RS05970 (WP_014436639.1, 442 aa)
- GlnA, Glutamine synthetase (COG0174; EC 6.3.1.2): PSMK_RS02765 (WP_014435967.1, 470 aa), PSMK_RS06275 (WP_075077270.1, 470 aa), PSMK_RS08505 (WP_014437158.1, 339 aa)
- GltB1, Glutamate synthase domain 1 (COG0067; EC 1.4.1.13): PSMK_RS19280 (WP_014437993.1, 1640 aa)
- GltB2, Glutamate synthase domain 2 (COG0069; EC 1.4.1.13): PSMK_RS19280 (WP_014437993.1, 1640 aa)
- GltB3, Glutamate synthase domain 3 (COG0070; EC 1.4.1.13): PSMK_RS19280 (WP_014437993.1, 1640 aa)
- GltD, NADPH-dependent glutamate synthase small chain (COG0493; EC 1.4.1.13): PSMK_RS09805 (WP_053230136.1, 511 aa), PSMK_RS12580 (WP_233249315.1, 509 aa)
